Organism: Mus musculus (translated from human by orthology)
Evidence: text mining, prediction, high-throughput screens or automatic expansion of pathway diagrams; not curated as such by hand

Text-mined or predicted regulation:
- Transcription factors without a cited paper, each regulates transcription of [this gene product]: Ctcf, Hnf4a [PAZAR, DoRothEA confidence D]; Fos, Six5 [ENCODE-proximal]

Target: Aamp
Identifier: J3QN89